A KEGG organism pathway
Organism: Ancylobacter polymorphus (Prokaryotes > Bacteria > Alphaproteobacteria > Ancylobacter)
Projected from a reference pathway through KEGG orthologs, so not all of it need apply to this organism.

## Reactions
- 3-Hydroxy-3-(4-methylpent-3-en-1-yl)glutaryl-CoA => 7-Methyl-3-oxo-6-octenoyl-CoA. 3-Hydroxy-3-(4-methylpent-3-en-1-yl)glutaryl-CoA <=> 7-Methyl-3-oxo-6-octenoyl-CoA + Acetate (R08090, EC 4.1.3.4). Catalysed by hydroxymethylglutaryl-CoA lyase: K9D25_07055.
- (2E)-5-Methylhexa-2,4-dienoyl-CoA => 3-Hydroxy-5-methylhex-4-enoyl-CoA. (2E)-5-Methylhexa-2,4-dienoyl-CoA + H2O <=> 3-Hydroxy-5-methylhex-4-enoyl-CoA (R08093, EC 4.2.1.17). Catalysed by enoyl-CoA hydratase: K9D25_21015.
- cis-2-Methyl-5-isopropylhexa-2,5-dienoyl-CoA => 3-Hydroxy-2,6-dimethyl-5-methylene-heptanoyl-CoA. cis-2-Methyl-5-isopropylhexa-2,5-dienoyl-CoA + H2O <=> 3-Hydroxy-2,6-dimethyl-5-methylene-heptanoyl-CoA (R06411, EC 4.2.1.17). Catalysed by enoyl-CoA hydratase: K9D25_21015.
- trans-2-Methyl-5-isopropylhexa-2,5-dienoyl-CoA => 3-Hydroxy-2,6-dimethyl-5-methylene-heptanoyl-CoA. trans-2-Methyl-5-isopropylhexa-2,5-dienoyl-CoA + H2O <=> 3-Hydroxy-2,6-dimethyl-5-methylene-heptanoyl-CoA (R06412, EC 4.2.1.17). Catalysed by enoyl-CoA hydratase: K9D25_21015.

This pathway is Pinene, camphor and geraniol degradation - Ancylobacter polymorphus.
KEGG pathway apol00907
Class: Metabolism > Metabolism of terpenoids and polyketides
